Amino sugar and nucleotide sugar metabolism - Pseudomonas kurunegalensis
KEGG pathway pkk00520
Organism: Pseudomonas kurunegalensis (Prokaryotes > Bacteria > other Gammaproteobacteria > Pseudomonas)
Genes are placed on KEGG's reference pathway by orthology. The organism may not use every step.
Class: Metabolism > Glycan biosynthesis and metabolism

UDP-MurNAc biosynthesis, Fru-6P => UDP-MurNAc (module M00995, complete in this genome)
(1) D-Fructose 6-phosphate => D-Glucosamine 6-phosphate. L-Glutamine + D-Fructose 6-phosphate <=> L-Glutamate + D-Glucosamine 6-phosphate (R00768, EC 2.6.1.16). Catalysed by glutamine---fructose-6-phosphate transaminase (isomerizing): glmS (QQ992_27850).
(2) D-Glucosamine 6-phosphate <=> alpha-D-Glucosamine 1-phosphate. alpha-D-Glucosamine 1-phosphate <=> D-Glucosamine 6-phosphate (R02060, EC 5.4.2.10). Catalysed by phosphoglucosamine mutase: glmM (QQ992_24430).
(3) alpha-D-Glucosamine 1-phosphate => N-Acetyl-alpha-D-glucosamine 1-phosphate. Acetyl-CoA + alpha-D-Glucosamine 1-phosphate <=> CoA + N-Acetyl-alpha-D-glucosamine 1-phosphate (R05332, EC 2.3.1.157). Catalysed by bifunctional UDP-N-acetylglucosamine pyrophosphorylase / glucosamine-1-phosphate N-acetyltransferase: glmU (QQ992_27860).
(4) N-Acetyl-alpha-D-glucosamine 1-phosphate => UDP-N-acetyl-alpha-D-glucosamine. UTP + N-Acetyl-alpha-D-glucosamine 1-phosphate <=> Diphosphate + UDP-N-acetyl-alpha-D-glucosamine (R00416, EC 2.7.7.23). Catalysed by bifunctional UDP-N-acetylglucosamine pyrophosphorylase / glucosamine-1-phosphate N-acetyltransferase: glmU.
(5) UDP-N-acetyl-alpha-D-glucosamine => UDP-N-acetyl-3-(1-carboxyvinyl)-D-glucosamine. Phosphoenolpyruvate + UDP-N-acetyl-alpha-D-glucosamine <=> UDP-N-acetyl-3-(1-carboxyvinyl)-D-glucosamine + Orthophosphate (R00660, EC 2.5.1.7). Catalysed by UDP-N-acetylglucosamine 1-carboxyvinyltransferase: murA (QQ992_05090).
(6) UDP-N-acetyl-3-(1-carboxyvinyl)-D-glucosamine => UDP-N-acetylmuramate. UDP-N-acetylmuramate + NAD+ <=> UDP-N-acetyl-3-(1-carboxyvinyl)-D-glucosamine + NADH + H+ (R03191, EC 1.3.1.98). Catalysed by UDP-N-acetylmuramate dehydrogenase: murB (QQ992_07680). Alternatively: UDP-N-acetylmuramate + NADP+ <=> UDP-N-acetyl-3-(1-carboxyvinyl)-D-glucosamine + NADPH + H+ (R03192, EC 1.3.1.98). Catalysed by UDP-N-acetylmuramate dehydrogenase: murB.

UDP-MurNAc biosynthesis, anhMurNAc => UDP-MurNAc (module M00996, complete in this genome)
(1) 1,6-Anhydro-N-acetyl-beta-muramate => N-Acetylmuramic acid 6-phosphate. ATP + 1,6-Anhydro-N-acetyl-beta-muramate + H2O <=> ADP + N-Acetylmuramic acid 6-phosphate (R12755, EC 2.7.1.170). Catalysed by anhydro-N-acetylmuramic acid kinase: QQ992_02445.
(2) N-Acetylmuramic acid 6-phosphate => N-Acetylmuramate. N-Acetylmuramic acid 6-phosphate + H2O <=> N-Acetylmuramate + Orthophosphate (R11785, EC 3.1.3.105). Catalysed by N-acetyl-D-muramate 6-phosphate phosphatase: mupP (QQ992_06895).
(3) N-Acetylmuramate => N-Acetylmuramic acid alpha-1-phosphate. N-Acetylmuramate + ATP <=> N-Acetylmuramic acid alpha-1-phosphate + ADP (R11024, EC 2.7.1.221). Catalysed by N-acetylmuramate 1-kinase: QQ992_02305.
(4) N-Acetylmuramic acid alpha-1-phosphate => UDP-N-acetylmuramate. N-Acetylmuramic acid alpha-1-phosphate + UTP <=> UDP-N-acetylmuramate + Diphosphate (R11025, EC 2.7.7.99). Catalysed by N-acetyl-alpha-D-muramate 1-phosphate uridylyltransferase: QQ992_02310.

UDP-Glc biosynthesis, Glc => UDP-Glc (module M00549, complete in this genome)
(1) alpha-D-Glucose => alpha-D-Glucose 6-phosphate. ATP + alpha-D-Glucose <=> ADP + alpha-D-Glucose 6-phosphate (R01786, EC 2.7.1.2). Catalysed by glucokinase: QQ992_05340.
(2) alpha-D-Glucose 6-phosphate <=> D-Glucose 1-phosphate. D-Glucose 1-phosphate <=> alpha-D-Glucose 6-phosphate (R00959, EC 5.4.2.2). Catalysed by phosphoglucomutase: pgm (QQ992_11335); phosphomannomutase / phosphoglucomutase: QQ992_27465.
(3) D-Glucose 1-phosphate <=> UDP-glucose. UTP + D-Glucose 1-phosphate <=> Diphosphate + UDP-glucose (R00289, EC 2.7.7.9). Catalysed by UTP--glucose-1-phosphate uridylyltransferase: galU (QQ992_17835).

GDP-Man biosynthesis, Fru-6P => GDP-Man (module M01000, complete in this genome)
(1) D-Fructose 6-phosphate <=> D-Mannose 6-phosphate. D-Mannose 6-phosphate <=> D-Fructose 6-phosphate (R00772, EC 5.3.1.8). Catalysed by mannose-1-phosphate guanylyltransferase / mannose-6-phosphate isomerase: QQ992_23650.
(2) D-Mannose 6-phosphate <=> D-Mannose 1-phosphate (R01818, EC 5.4.2.8). Catalysed by phosphomannomutase / phosphoglucomutase: QQ992_27465.
(3) D-Mannose 1-phosphate <=> GDP-mannose. GTP + D-Mannose 1-phosphate <=> Diphosphate + GDP-mannose (R00885, EC 2.7.7.13). Catalysed by mannose-1-phosphate guanylyltransferase / mannose-6-phosphate isomerase: QQ992_23650.

UDP-GlcA/GalA biosynthesis, UDP-Glc => UDP-GlcA => UDP-GalA (module M00999, complete in this genome)
(1) UDP-glucose => UDP-glucuronate. UDP-glucose + H2O + 2 NAD+ <=> UDP-glucuronate + 2 NADH + 2 H+ (R00286, EC 1.1.1.22). Catalysed by UDPglucose 6-dehydrogenase: QQ992_13960.
(2) UDP-glucuronate <=> UDP-D-galacturonate (R01385, EC 5.1.3.6). Catalysed by UDP-glucuronate 4-epimerase: QQ992_13965.

Further reactions
* UDP-glucose <=> UDP-alpha-D-galactose (R00291, EC 5.1.3.2). Catalysed by UDP-glucose 4-epimerase: QQ992_02815, galE (QQ992_13425).
* UDP-N-acetyl-alpha-D-glucosamine <=> UDP-N-acetyl-D-mannosamine (R00420, EC 5.1.3.14). Catalysed by UDP-N-acetylglucosamine 2-epimerase (non-hydrolysing): wecB (QQ992_06980), wecB (QQ992_07190).
* N-Acetyl-D-glucosamine => N-Acetyl-alpha-D-glucosamine 1-phosphate. N-Acetyl-D-glucosamine + ATP <=> N-Acetyl-alpha-D-glucosamine 1-phosphate + ADP (R08968, EC 2.7.1.162, 2.7.1.-). Catalysed by N-acetylmuramate 1-kinase: QQ992_02305.
* Chitobiose => N-Acetyl-D-glucosamine. Chitobiose + H2O <=> 2 N-Acetyl-D-glucosamine (R00022, EC 3.2.1.52). Catalysed by beta-N-acetylhexosaminidase: nagZ (QQ992_08655).
* alpha-D-Glucose 6-phosphate <=> beta-D-Fructose 6-phosphate (R02740, EC 5.3.1.9). Catalysed by glucose-6-phosphate isomerase: pgi (QQ992_24340).
* alpha-D-Glucose 6-phosphate <=> D-Fructose 6-phosphate (R13199, EC 5.3.1.9). Catalysed by glucose-6-phosphate isomerase: pgi.
* D-Glucose 1-phosphate => dTDP-glucose. dTTP + D-Glucose 1-phosphate <=> Diphosphate + dTDP-glucose (R02328, EC 2.7.7.24). Catalysed by glucose-1-phosphate thymidylyltransferase: rfbA (QQ992_07025).
* GDP-mannose => GDP-D-mannuronate. GDP-mannose + H2O + 2 NAD+ <=> GDP-D-mannuronate + 2 NADH + 2 H+ (R00880, EC 1.1.1.132). Catalysed by GDP-mannose 6-dehydrogenase: QQ992_23595.

Modules complete in this genome
* UDP-Glc biosynthesis, Glc => UDP-Glc (M00549)
* UDP-GlcNAc biosynthesis, prokaryotes, Fru-6P => UDP-GlcNAc (M00909)
* UDP-MurNAc biosynthesis, Fru-6P => UDP-MurNAc (M00995)
* UDP-GlcA/GalA biosynthesis, UDP-Glc => UDP-GlcA => UDP-GalA (M00999)
* UDP-MurNAc biosynthesis, anhMurNAc => UDP-MurNAc (M00996)
* GDP-Man biosynthesis, Fru-6P => GDP-Man (M01000)
